L-proline biosynthesis in Litorilituus sediminis

Class: Amino-acid biosynthesis. Proteins placed by automatic annotation (unreviewed entries).

Sub-pathway: L-glutamate 5-semialdehyde from L-glutamate
Step 1 of 2: glutamate 5-kinase (EC 2.7.2.11). Genes: proB (EMK97_10360, A0A4P6P3Z1)
  L-glutamate + ATP = L-glutamyl 5-phosphate + ADP [RHEA:14877]
Step 2 of 2: glutamate-5-semialdehyde dehydrogenase (EC 1.2.1.41). Genes: proA (EMK97_10365, A0A4P6P434)
  L-glutamate 5-semialdehyde + phosphate + NADP(+) = L-glutamyl 5-phosphate + NADPH + H(+) [RHEA:19541]

Sub-pathway: L-proline from L-glutamate 5-semialdehyde
Step 1 of 1: pyrroline-5-carboxylate reductase (EC 1.5.1.2). Genes: proC (EMK97_17965, A0A4P6PDJ8)
  L-proline + NAD(+) = (S)-1-pyrroline-5-carboxylate + NADH + 2 H(+) [RHEA:14105]
  L-proline + NADP(+) = (S)-1-pyrroline-5-carboxylate + NADPH + 2 H(+) [RHEA:14109]
